Pentose phosphate pathway in Cristinia sonorae

Class: Carbohydrate degradation. Proteins placed by automatic annotation (unreviewed entries).

Sub-pathway: D-ribose 5-phosphate from D-ribulose 5-phosphate (non-oxidative stage)
Step 1 of 1: ribose-5-phosphate isomerase (EC 5.3.1.6). Genes: BXZ70DRAFT_962277 (A0A8K0UDB0)
  aldehydo-D-ribose 5-phosphate = D-ribulose 5-phosphate [RHEA:14657]

Sub-pathway: D-glyceraldehyde 3-phosphate and beta-D-fructose 6-phosphate from D-ribose 5-phosphate and D-xylulose 5-phosphate (non-oxidative stage)
Step 2 of 3: transaldolase (EC 2.2.1.2). Genes: BXZ70DRAFT_888855 (A0A8K0UU75)
  D-sedoheptulose 7-phosphate + D-glyceraldehyde 3-phosphate = D-erythrose 4-phosphate + beta-D-fructose 6-phosphate [RHEA:17053]

Sub-pathway: D-ribulose 5-phosphate from D-glucose 6-phosphate (oxidative stage)
Step 1 of 3: glucose-6-phosphate dehydrogenase (NADP(+)) (EC 1.1.1.49); glucose-6-phosphate dehydrogenase [NAD(P)(+)] (EC 1.1.1.363). Genes: BXZ70DRAFT_896330 (A0A8K0UJT1)
  D-glucose 6-phosphate + NADP(+) = 6-phospho-D-glucono-1,5-lactone + NADPH + H(+) [RHEA:15841]
Step 2 of 3: 6-phosphogluconolactonase (EC 3.1.1.31). Genes: BXZ70DRAFT_937853 (A0A8K0UQQ4)
  6-phospho-D-glucono-1,5-lactone + H2O = 6-phospho-D-gluconate + H(+) [RHEA:12556]
Step 3 of 3: phosphogluconate dehydrogenase (NADP(+)-dependent, decarboxylating) (EC 1.1.1.44). Genes: BXZ70DRAFT_1008068 (A0A8K0XQ14)
  6-phospho-D-gluconate + NADP(+) = D-ribulose 5-phosphate + CO2 + NADPH [RHEA:10116]

Sub-pathway: D-xylulose 5-phosphate from D-ribulose 5-phosphate (non-oxidative stage)
Step 1 of 1: ribulose-phosphate 3-epimerase (EC 5.1.3.1). Genes: BXZ70DRAFT_928863 (A0A8K0USQ6)
  D-ribulose 5-phosphate = D-xylulose 5-phosphate [RHEA:13677]
